Organism: Mus musculus (translated from human by orthology)
Evidence: text mining, prediction, high-throughput screens or automatic expansion of pathway diagrams; not curated as such by hand

Text-mined or predicted regulation:
E2f4 (Transcription factor E2F4) regulates transcription of [this gene product] [ENCODE-proximal, HTRIdb, PAZAR, DoRothEA confidence D; PMID 17531812]
Transcription factors without a cited paper, each regulates transcription of [this gene product]: Brca1, Zbtb33 [ENCODE-proximal]

Target: Haspin
Identifier: A0A0R4J0P2